XMP biosynthesis via de novo pathway in Pontibacter actiniarum

Class: Purine metabolism. Proteins placed by automatic annotation (unreviewed entries).

Sub-pathway: XMP from IMP
Step 1 of 1: IMP dehydrogenase (EC 1.1.1.205). Genes: guaB (CA264_19750, A0A1X9YX78)
  IMP + NAD(+) + H2O = XMP + NADH + H(+) [RHEA:11708]
